Organism: Schrenkiella parvula
Source: MapMan bin assignment (PLAZA 5.0)

Genes assigned to this bin (2):
- Sp1g37200
- Sp3g18000

MapMan bin: Protein modification > phosphorylation > protein serine/threonine phosphatase superfamily > PPP Fe-Zn-dependent phosphatase families > PP6-class phosphatase
Identifier: 18.4.25.1.5
Parent bin: Protein modification > phosphorylation > protein serine/threonine phosphatase superfamily > PPP Fe-Zn-dependent phosphatase families
